Organism: Rosistilla ulvae. Proteins placed by automatic annotation (unreviewed entries).

Sub-pathway: 1-deoxy-D-xylulose 5-phosphate from D-glyceraldehyde 3-phosphate and pyruvate
Step 1 of 1: 1-deoxy-D-xylulose-5-phosphate synthase (EC 2.2.1.7). Genes: dxs (EC9_07420, A0A517LVC7)
  D-glyceraldehyde 3-phosphate + pyruvate + H(+) = 1-deoxy-D-xylulose 5-phosphate + CO2 [RHEA:12605]

Pathway: 1-deoxy-D-xylulose 5-phosphate biosynthesis (metabolic intermediate biosynthesis) in Rosistilla ulvae.
